Integrated stress response (ISR) signaling pathway - Streptococcus mutans NN2025 (serotype c)
KEGG pathway smc04156
Organism: Streptococcus mutans NN2025 (serotype c) (Prokaryotes > Bacteria > Bacilli > Streptococcus)
Projected from a reference pathway through KEGG orthologs, so not all of it need apply to this organism.
Class: Cellular Processes > Cell growth and death

Genes
- SmuNN2025tRNA0011: tRNA-Met [K14230]
- SmuNN2025tRNA0012: tRNA-Met [K14230]
- SmuNN2025tRNA0014: tRNA-Met [K14230]
- SmuNN2025tRNA0054: tRNA-Met [K14230]
- dnaK (SmuNN2025_0068): heat shock protein, DnaK [K04043]
- groEL (SmuNN2025_0201): putative chaperonin GroEL [K04077; EC 5.6.1.7]
